Pathway: Polyketide sugar unit biosynthesis - Rathayibacter sp. VKM Ac-2759
KEGG pathway rath00523
Organism: Rathayibacter sp. VKM Ac-2759 (Prokaryotes > Bacteria > Actinomycetota > Rathayibacter)
Projected from a reference pathway through KEGG orthologs, so not all of it need apply to this organism.
Only part of this genome's gene assignments is listed here.
Class: Metabolism > Metabolism of terpenoids and polyketides

dTDP-L-Rha biosynthesis, Glc-1P => dTDP-L-Rha (module M00793, complete in this genome)
1) D-Glucose 1-phosphate => dTDP-glucose. dTTP + D-Glucose 1-phosphate <=> Diphosphate + dTDP-glucose (R02328, EC 2.7.7.24). Catalysed by glucose-1-phosphate thymidylyltransferase: rfbA (GSU68_11255), rfbA (GSU68_12230).
2) dTDP-glucose => dTDP-4-oxo-6-deoxy-D-glucose. Reaction R06513.
3) dTDP-4-oxo-6-deoxy-D-glucose => dTDP-4-dehydro-beta-L-rhamnose. Reaction R06514.
4) dTDP-4-dehydro-beta-L-rhamnose => dTDP-L-rhamnose. dTDP-L-rhamnose + NADP+ <=> dTDP-4-dehydro-beta-L-rhamnose + NADPH + H+ (R02777, EC 1.1.1.133). Catalysed by dTDP-4-dehydrorhamnose reductase: rfbD (GSU68_12240).

Modules complete in this genome
- dTDP-L-Rha biosynthesis, Glc-1P => dTDP-L-Rha (M00793)
